Organism: Physcomitrium patens
Source: MapMan bin assignment (MapMan store resource 542)

Genes assigned to this bin (4):
pp3c8_14230v3.1, pp3c12_5760v3.1, pp3c4_19000v3.1, pp3c12_5640v3.1

MapMan bin: Protein biosynthesis > ribosome biogenesis > small ribosomal subunit (SSU) > SSU proteome > component eS31
Identifier: 17.1.3.1.32
Parent bin: Protein biosynthesis > ribosome biogenesis > small ribosomal subunit (SSU) > SSU proteome
